Riboflavin biosynthesis in Corynebacterium auriscanis

Class: Cofactor biosynthesis. Proteins placed by automatic annotation (unreviewed entries).

Sub-pathway: 2-hydroxy-3-oxobutyl phosphate from D-ribulose 5-phosphate
Step 1 of 1: 3,4-dihydroxy-2-butanone-4-phosphate synthase (EC 4.1.99.12); GTP cyclohydrolase II (EC 3.5.4.25). Genes: ribBA (MA47_01495, A0A0A2DMY5)
  D-ribulose 5-phosphate = (2S)-2-hydroxy-3-oxobutyl phosphate + formate + H(+) [RHEA:18457]
  GTP + 4 H2O = 2,5-diamino-6-hydroxy-4-(5-phosphoribosylamino)-pyrimidine + formate + 2 phosphate + 3 H(+) [RHEA:23704]

Sub-pathway: 5-amino-6-(D-ribitylamino)uracil from GTP
Step 2 of 4: diaminohydroxyphosphoribosylaminopyrimidine deaminase (EC 3.5.4.26); 5-amino-6-(5-phosphoribosylamino)uracil reductase (EC 1.1.1.193). Genes: MA47_01485 (A0A0A2DNC6)
  2,5-diamino-6-hydroxy-4-(5-phosphoribosylamino)-pyrimidine + H2O + H(+) = 5-amino-6-(5-phospho-D-ribosylamino)uracil + NH4(+) [RHEA:21868]
  5-amino-6-(5-phospho-D-ribitylamino)uracil + NADP(+) = 5-amino-6-(5-phospho-D-ribosylamino)uracil + NADPH + H(+) [RHEA:17845]

Sub-pathway: riboflavin from 2-hydroxy-3-oxobutyl phosphate and 5-amino-6-(D-ribitylamino)uracil
Step 1 of 2: 6,7-dimethyl-8-ribityllumazine synthase (EC 2.5.1.78). Genes: ribH (MA47_01500, A0A0A2DJ91)
  (2S)-2-hydroxy-3-oxobutyl phosphate + 5-amino-6-(D-ribitylamino)uracil = 6,7-dimethyl-8-(1-D-ribityl)lumazine + phosphate + 2 H2O + H(+) [RHEA:26152]
